Multi-process regulation > phosphatidylinositol and inositol phosphate system > degradation
Beta vulgaris, MapMan bin assignment (PLAZA 5.0)

Identifier: 27.5.2
Parent bin: Multi-process regulation > phosphatidylinositol and inositol phosphate system
Child terms with annotated genes: Multi-process regulation > phosphatidylinositol and inositol phosphate system > degradation > myo-inositol-1-phosphate phosphatase (1); Multi-process regulation > phosphatidylinositol and inositol phosphate system > degradation > inositol-phosphate monophosphatase (IMPL) (1); Multi-process regulation > phosphatidylinositol and inositol phosphate system > degradation > 5-phosphatase activities (7); Multi-process regulation > phosphatidylinositol and inositol phosphate system > degradation > phosphoinositide 3-phosphatase (PTEN) (2); Multi-process regulation > phosphatidylinositol and inositol phosphate system > degradation > phosphatidylinositol 3-phosphate phosphatase (MTM) (1); Multi-process regulation > phosphatidylinositol and inositol phosphate system > degradation > SAC phosphoinositide phosphatase activities (7); Multi-process regulation > phosphatidylinositol and inositol phosphate system > degradation > phosphatidylinositol phospholipase C (PI-PLC) (5)

Multi-process regulation > phosphatidylinositol and inositol phosphate system > degradation > myo-inositol-1-phosphate phosphatase (1):
EL10Ac8g20217

Multi-process regulation > phosphatidylinositol and inositol phosphate system > degradation > inositol-phosphate monophosphatase (IMPL) (1):
EL10Ac5g11219

Multi-process regulation > phosphatidylinositol and inositol phosphate system > degradation > 5-phosphatase activities (7):
EL10Ac1g01611, EL10Ac2g02899, EL10Ac3g06157, EL10Ac3g06477, EL10Ac4g10042, EL10Ac5g12183, EL10Ac6g15076

Multi-process regulation > phosphatidylinositol and inositol phosphate system > degradation > phosphoinositide 3-phosphatase (PTEN) (2):
EL10Ac6g15699, EL10Ac9g22309

Multi-process regulation > phosphatidylinositol and inositol phosphate system > degradation > phosphatidylinositol 3-phosphate phosphatase (MTM) (1):
EL10Ac4g08605

Multi-process regulation > phosphatidylinositol and inositol phosphate system > degradation > SAC phosphoinositide phosphatase activities (7):
EL10Ac1g00120, EL10Ac3g06109, EL10Ac4g07687, EL10Ac5g12545, EL10Ac7g16463, EL10Ac7g16464, EL10Ac8g18964

Multi-process regulation > phosphatidylinositol and inositol phosphate system > degradation > phosphatidylinositol phospholipase C (PI-PLC) (5):
EL10Ac7g16176, EL10Ac7g16178, EL10Ac2g04831, EL10Ac7g16177, EL10Ac2g04829
